Organism: Pacificispira spongiicola. Proteins placed by automatic annotation (unreviewed entries).

Member: fructose-bisphosphate aldolase (EC 4.1.2.13). Genes: fbaA (HH303_13265, A0A7Y0HH05)
  beta-D-fructose 1,6-bisphosphate = D-glyceraldehyde 3-phosphate + dihydroxyacetone phosphate [RHEA:14729]
Other members. Genes: HH303_14455 (A0A7Y0HFC6)

Pathway: Calvin cycle (carbohydrate biosynthesis) in Pacificispira spongiicola.
